Cobalamin transport and metabolism - Flavobacterium sp. GSB-24
KEGG pathway flf04980
Organism: Flavobacterium sp. GSB-24 (Prokaryotes > Bacteria > Bacteroidota > Flavobacterium)
Projected from a reference pathway through KEGG orthologs, so not all of it need apply to this organism.
Only part of this genome's gene assignments is listed here.
Class: Organismal Systems > Digestive system

Interactions and regulation (reference wiring, genes placed by orthology)
Key: -> activation, -| inhibition, => induced expression, =| repressed expression, --- binding, -+- dissociation, ..> indirect effect, -/- lost interaction, ... state change.
Cobamide coenzyme -> mutA/mutB
Cobamide coenzyme --- argK
argK --- mutA/mutB

Genes
mutA (FLGSB24_00090): methylmalonyl-CoA mutase [K01847; EC 5.4.99.2]
mutB (FLGSB24_00100): methylmalonyl-CoA mutase [K01847; EC 5.4.99.2]
argK (FLGSB24_43540): GTPase [K07588; EC 3.6.5.-]
